EMBL GEMs Microbulbifer yueqingensis CGMCC 1 10658: Purine and Pyrimidine Biosynthesis
Organism: Microbulbifer yueqingensis CGMCC 1 10658
23 reactions and 21 genes.
The model file names no subsystems; reactions are grouped by the subsystem or pathway that their identifiers have in BiGG, VMH, KEGG or MetaCyc, so a group may be only a fragment of its pathway.

reaction | equation | compartment | EC | gene rule | PMID
Adenylosuccinate synthase | L-Aspartate + GTP + IMP -> N6-(1,2-Dicarboxyethyl)-AMP + GDP + 2 H+ + Phosphate | cytosol | 6.3.4.4 | WP_091515045.1 | -
Adenylsuccinate lyase | N6-(1,2-Dicarboxyethyl)-AMP <-> AMP + Fumarate | cytosol | 4.3.2.2 | WP_091511903.1 | -
Adenylosuccinate lyase | (S)-2-[5-Amino-1-(5-phospho-D-ribosyl)imidazole-4-carboxamido]succinate <-> 5-Amino-1-(5-Phospho-D-ribosyl)imidazole-4-carboxamide + Fumarate | cytosol | 4.3.2.2 | WP_091511903.1 | -
Phosphoribosylaminoimidazolecarboxamide formyltransferase | 10-Formyltetrahydrofolate + 5-Amino-1-(5-Phospho-D-ribosyl)imidazole-4-carboxamide <-> 5-Formamido-1-(5-phospho-D-ribosyl)imidazole-4-carboxamide + 5,6,7,8-Tetrahydrofolate | cytosol | 2.1.2.3 | WP_091514494.1 | -
IMP cyclohydrolase | H2O + IMP <-> 5-Formamido-1-(5-phospho-D-ribosyl)imidazole-4-carboxamide | cytosol | 3.5.4.10 | WP_091514494.1 | -
Phosphoribosylglycinamide formyltransferase | 10-Formyltetrahydrofolate + N1-(5-Phospho-D-ribosyl)glycinamide <-> N2-Formyl-N1-(5-phospho-D-ribosyl)glycinamide + H+ + 5,6,7,8-Tetrahydrofolate | cytosol | 2.1.2.2 | WP_091516409.1 | -
Phosphoribosylformylglycinamidine synthase | ATP + N2-Formyl-N1-(5-phospho-D-ribosyl)glycinamide + L-Glutamine + H2O -> ADP + 2-(Formamido)-N1-(5-phospho-D-ribosyl)acetamidine + L-Glutamate + H+ + Phosphate | cytosol | 6.3.5.3 | WP_091507543.1 | -
Phosphoribosylaminoimidazole synthase | ATP + 2-(Formamido)-N1-(5-phospho-D-ribosyl)acetamidine -> ADP + 5-amino-1-(5-phospho-D-ribosyl)imidazole + 2 H+ + Phosphate | cytosol | 6.3.3.1 | WP_091516084.1 | -
Aspartate carbamoyltransferase | L-Aspartate + Carbamoyl phosphate -> N-Carbamoyl-L-aspartate + H+ + Phosphate | cytosol | 2.1.3.2 | WP_091509215.1 | -
Dihydroorotase | (S)-Dihydroorotate + H2O <-> N-Carbamoyl-L-aspartate + H+ | cytosol | 3.5.2.3 | WP_091508966.1 or WP_091509215.1 or WP_091511253.1 | -
CTP synthase (glutamine) | ATP + L-Glutamine + H2O + UTP -> ADP + CTP + L-Glutamate + 2 H+ + Phosphate | cytosol | 6.3.4.2 | WP_091516225.1 | -
Dihydoorotic acid dehydrogenase (quinone8) | (S)-Dihydroorotate + Ubiquinone-8 -> Orotate + Ubiquinol-8 | cytosol | - | WP_091512492.1 | -
Orotate phosphoribosyltransferase | Orotidine 5'-phosphate + Diphosphate <-> Orotate + 5-Phospho-alpha-D-ribose 1-diphosphate | cytosol | 2.4.2.10 | WP_091513743.1 | -
Glutamine phosphoribosyldiphosphate amidotransferase | L-Glutamine + H2O + 5-Phospho-alpha-D-ribose 1-diphosphate -> L-Glutamate + Diphosphate + 5-Phospho-beta-D-ribosylamine | cytosol | 2.4.2.14 | WP_091507231.1 | -
Phosphoribosylglycinamide synthase | ATP + Glycine + 5-Phospho-beta-D-ribosylamine <-> ADP + N1-(5-Phospho-D-ribosyl)glycinamide + H+ + Phosphate | cytosol | 6.3.4.13 | WP_091514498.1 | -
GAR transformylase-T | ATP + Formate + N1-(5-Phospho-D-ribosyl)glycinamide -> ADP + N2-Formyl-N1-(5-phospho-D-ribosyl)glycinamide + H+ + Phosphate | cytosol | 2.1.2.- | WP_091512291.1 | -
Dihydroorotic acid (menaquinone-8) | (S)-Dihydroorotate + Menaquinone 8 -> Menaquinol 8 + Orotate | cytosol | - | WP_091512492.1 | -
Dihydoorotic acid dehydrogenase  irreversible | (S)-Dihydroorotate + O2 -> Hydrogen peroxide + Orotate | cytosol | 1.3.99.11 | WP_091512492.1 | -
IMP dehydrogenase | H2O + IMP + NAD+ -> H+ + NADH + Xanthosine 5'-phosphate | cytosol | 1.1.1.205 | WP_091507034.1 or WP_091510176.1 | -
GMP synthase | ATP + Ammonium + Xanthosine 5'-phosphate -> AMP + GMP + 2 H+ + Diphosphate | cytosol | 6.3.5.2 | WP_091510351.1 | -
GMP synthase | ATP + L-Glutamine + H2O + Xanthosine 5'-phosphate -> AMP + L-Glutamate + GMP + 2 H+ + Diphosphate | cytosol | 6.3.5.2 | WP_091507030.1 or WP_091510351.1 | -
Orotidine-5'-phosphate decarboxylase | H+ + Orotidine 5'-phosphate -> CO2 + UMP | cytosol | 4.1.1.23 | WP_091506370.1 | -
Phosphoribosylaminoimidazolesuccinocarboxamide synthase | 5-amino-1-(5-phospho-D-ribosyl)imidazole-4-carboxylate + L-Aspartate + ATP -> (S)-2-[5-Amino-1-(5-phospho-D-ribosyl)imidazole-4-carboxamido]succinate + ADP + H+ + Phosphate | cytosol | 6.3.2.6 | WP_091508217.1 | -